Fatty acid degradation - Fusarium poae
KEGG pathway fpoa00071
Organism: Fusarium poae (Eukaryotes > Fungi > Ascomycetes > Sordariomycetes)
Derived from the reference map by orthology, which does not show that the pathway is active here.
Class: Metabolism > Lipid metabolism

[beta-Oxidation (module M00087, complete in this genome)]
(1) Palmitoyl-CoA => trans-Hexadec-2-enoyl-CoA. Palmitoyl-CoA + FAD <=> trans-Hexadec-2-enoyl-CoA + FADH2 (R01279, EC 1.3.3.6, 1.3.8.7). Catalysed by acyl-CoA oxidase: FPOAC1_002417; acyl-CoA dehydrogenase: FPOAC1_008559, FPOAC1_009695, FPOAC1_013112.
(2) trans-Hexadec-2-enoyl-CoA <=> (S)-3-Hydroxyhexadecanoyl-CoA. (S)-3-Hydroxyhexadecanoyl-CoA <=> trans-Hexadec-2-enoyl-CoA + H2O (R04738, EC 4.2.1.17). Catalysed by enoyl-CoA hydratase: FPOAC1_005605, FPOAC1_007475, FPOAC1_011067.
(3) (S)-3-Hydroxyhexadecanoyl-CoA <=> 3-Oxopalmitoyl-CoA. (S)-3-Hydroxyhexadecanoyl-CoA + NAD+ <=> 3-Oxopalmitoyl-CoA + NADH + H+ (R04737, EC 1.1.1.35). Catalysed by 3-hydroxyacyl-CoA dehydrogenase: FPOAC1_002117, FPOAC1_005933.
(4) 3-Oxopalmitoyl-CoA <=> Tetradecanoyl-CoA + Acetyl-CoA. Tetradecanoyl-CoA + Acetyl-CoA <=> CoA + 3-Oxopalmitoyl-CoA (R03991, EC 2.3.1.16). Catalysed by acetyl-CoA acyltransferase 1: FPOAC1_004352, FPOAC1_006700, FPOAC1_012157.
(5) Tetradecanoyl-CoA => trans-Tetradec-2-enoyl-CoA. Tetradecanoyl-CoA + FAD <=> trans-Tetradec-2-enoyl-CoA + FADH2 (R03990, EC 1.3.3.6, 1.3.8.7). Catalysed by acyl-CoA oxidase: FPOAC1_002417; acyl-CoA dehydrogenase: FPOAC1_008559, FPOAC1_009695, FPOAC1_013112.
(6) trans-Tetradec-2-enoyl-CoA <=> (S)-3-Hydroxytetradecanoyl-CoA. (S)-3-Hydroxytetradecanoyl-CoA <=> trans-Tetradec-2-enoyl-CoA + H2O (R04740, EC 4.2.1.17). Catalysed by enoyl-CoA hydratase: FPOAC1_005605, FPOAC1_007475, FPOAC1_011067.
(7) (S)-3-Hydroxytetradecanoyl-CoA <=> 3-Oxotetradecanoyl-CoA. (S)-3-Hydroxytetradecanoyl-CoA + NAD+ <=> 3-Oxotetradecanoyl-CoA + NADH (R04739, EC 1.1.1.35). Catalysed by 3-hydroxyacyl-CoA dehydrogenase: FPOAC1_002117, FPOAC1_005933.
(8) 3-Oxotetradecanoyl-CoA <=> Lauroyl-CoA + Acetyl-CoA. Lauroyl-CoA + Acetyl-CoA <=> CoA + 3-Oxotetradecanoyl-CoA (R03858, EC 2.3.1.16). Catalysed by acetyl-CoA acyltransferase 1: FPOAC1_004352, FPOAC1_006700, FPOAC1_012157.
(9) Lauroyl-CoA => 2-trans-Dodecenoyl-CoA. Lauroyl-CoA + FAD <=> 2-trans-Dodecenoyl-CoA + FADH2 (R03857, EC 1.3.3.6, 1.3.8.7). Catalysed by acyl-CoA oxidase: FPOAC1_002417; acyl-CoA dehydrogenase: FPOAC1_008559, FPOAC1_009695, FPOAC1_013112.
(10) 2-trans-Dodecenoyl-CoA <=> (S)-3-Hydroxydodecanoyl-CoA. (S)-3-Hydroxydodecanoyl-CoA <=> 2-trans-Dodecenoyl-CoA + H2O (R04170, EC 4.2.1.17). Catalysed by enoyl-CoA hydratase: FPOAC1_005605, FPOAC1_007475, FPOAC1_011067.
(11) (S)-3-Hydroxydodecanoyl-CoA <=> 3-Oxododecanoyl-CoA. (S)-3-Hydroxydodecanoyl-CoA + NAD+ <=> 3-Oxododecanoyl-CoA + NADH + H+ (R04741, EC 1.1.1.35). Catalysed by 3-hydroxyacyl-CoA dehydrogenase: FPOAC1_002117, FPOAC1_005933.
(12) 3-Oxododecanoyl-CoA <=> Decanoyl-CoA + Acetyl-CoA. Decanoyl-CoA + Acetyl-CoA <=> CoA + 3-Oxododecanoyl-CoA (R04742, EC 2.3.1.16). Catalysed by acetyl-CoA acyltransferase 1: FPOAC1_004352, FPOAC1_006700, FPOAC1_012157.
(13) Decanoyl-CoA => trans-Dec-2-enoyl-CoA. Decanoyl-CoA + FAD <=> trans-Dec-2-enoyl-CoA + FADH2 (R04754, EC 1.3.3.6, 1.3.8.7). Catalysed by acyl-CoA oxidase: FPOAC1_002417; acyl-CoA dehydrogenase: FPOAC1_008559, FPOAC1_009695, FPOAC1_013112.
(14) trans-Dec-2-enoyl-CoA <=> (S)-Hydroxydecanoyl-CoA. (S)-Hydroxydecanoyl-CoA <=> trans-Dec-2-enoyl-CoA + H2O (R04744, EC 4.2.1.17). Catalysed by enoyl-CoA hydratase: FPOAC1_005605, FPOAC1_007475, FPOAC1_011067.
(15) (S)-Hydroxydecanoyl-CoA <=> 3-Oxodecanoyl-CoA. (S)-Hydroxydecanoyl-CoA + NAD+ <=> 3-Oxodecanoyl-CoA + NADH + H+ (R04743, EC 1.1.1.35). Catalysed by 3-hydroxyacyl-CoA dehydrogenase: FPOAC1_002117, FPOAC1_005933.
(16) 3-Oxodecanoyl-CoA <=> Octanoyl-CoA + Acetyl-CoA. Octanoyl-CoA + Acetyl-CoA <=> CoA + 3-Oxodecanoyl-CoA (R03778, EC 2.3.1.16). Catalysed by acetyl-CoA acyltransferase 1: FPOAC1_004352, FPOAC1_006700, FPOAC1_012157.
(17) Octanoyl-CoA => trans-Oct-2-enoyl-CoA. Octanoyl-CoA + FAD <=> trans-Oct-2-enoyl-CoA + FADH2 (R03777, EC 1.3.3.6, 1.3.8.7). Catalysed by acyl-CoA oxidase: FPOAC1_002417; acyl-CoA dehydrogenase: FPOAC1_008559, FPOAC1_009695, FPOAC1_013112.
(18) trans-Oct-2-enoyl-CoA <=> (S)-3-Hydroxyoctanoyl-CoA. (S)-3-Hydroxyoctanoyl-CoA <=> trans-Oct-2-enoyl-CoA + H2O (R04746, EC 4.2.1.17). Catalysed by enoyl-CoA hydratase: FPOAC1_005605, FPOAC1_007475, FPOAC1_011067.
(19) (S)-3-Hydroxyoctanoyl-CoA <=> 3-Oxooctanoyl-CoA. (S)-3-Hydroxyoctanoyl-CoA + NAD+ <=> 3-Oxooctanoyl-CoA + NADH + H+ (R04745, EC 1.1.1.35). Catalysed by 3-hydroxyacyl-CoA dehydrogenase: FPOAC1_002117, FPOAC1_005933.
(20) 3-Oxooctanoyl-CoA <=> Hexanoyl-CoA + Acetyl-CoA. Hexanoyl-CoA + Acetyl-CoA <=> CoA + 3-Oxooctanoyl-CoA (R04747, EC 2.3.1.16). Catalysed by acetyl-CoA acyltransferase 1: FPOAC1_004352, FPOAC1_006700, FPOAC1_012157.
(21) Hexanoyl-CoA => trans-Hex-2-enoyl-CoA. Hexanoyl-CoA + FAD <=> trans-Hex-2-enoyl-CoA + FADH2 (R04751, EC 1.3.3.6, 1.3.8.5, 1.3.8.7). Catalysed by acyl-CoA oxidase: FPOAC1_002417; acyl-CoA dehydrogenase: FPOAC1_008559, FPOAC1_009695, FPOAC1_013112; short-chain 2-methylacyl-CoA dehydrogenase: FPOAC1_011988.
(22) trans-Hex-2-enoyl-CoA <=> (S)-Hydroxyhexanoyl-CoA. (S)-Hydroxyhexanoyl-CoA <=> trans-Hex-2-enoyl-CoA + H2O (R04749, EC 4.2.1.17). Catalysed by enoyl-CoA hydratase: FPOAC1_005605, FPOAC1_007475, FPOAC1_011067.
(23) (S)-Hydroxyhexanoyl-CoA <=> 3-Oxohexanoyl-CoA. (S)-Hydroxyhexanoyl-CoA + NAD+ <=> 3-Oxohexanoyl-CoA + NADH + H+ (R04748, EC 1.1.1.35). Catalysed by 3-hydroxyacyl-CoA dehydrogenase: FPOAC1_002117, FPOAC1_005933.
(24) 3-Oxohexanoyl-CoA <=> Butanoyl-CoA + Acetyl-CoA. Acetyl-CoA + Butanoyl-CoA <=> CoA + 3-Oxohexanoyl-CoA (R01177, EC 2.3.1.16, 2.3.1.9). Catalysed by acetyl-CoA C-acetyltransferase: FPOAC1_008611, ERG10 (FPOAC1_012371); acetyl-CoA acyltransferase 1: FPOAC1_004352, FPOAC1_006700, FPOAC1_012157.
(25) Butanoyl-CoA => Crotonoyl-CoA. Butanoyl-CoA + FAD <=> FADH2 + Crotonoyl-CoA (R01175, EC 1.3.3.6, 1.3.8.7). Catalysed by acyl-CoA oxidase: FPOAC1_002417; acyl-CoA dehydrogenase: FPOAC1_008559, FPOAC1_009695, FPOAC1_013112; short-chain 2-methylacyl-CoA dehydrogenase: FPOAC1_011988.
(26) Crotonoyl-CoA <=> (S)-3-Hydroxybutanoyl-CoA. (S)-3-Hydroxybutanoyl-CoA <=> Crotonoyl-CoA + H2O (R03026, EC 4.2.1.17). Catalysed by enoyl-CoA hydratase: FPOAC1_005605, FPOAC1_007475, FPOAC1_011067.
(27) (S)-3-Hydroxybutanoyl-CoA <=> Acetoacetyl-CoA. (S)-3-Hydroxybutanoyl-CoA + NAD+ <=> Acetoacetyl-CoA + NADH + H+ (R01975, EC 1.1.1.35). Catalysed by 3-hydroxyacyl-CoA dehydrogenase: FPOAC1_002117, FPOAC1_005933.
(28) Acetoacetyl-CoA <=> Acetyl-CoA. 2 Acetyl-CoA <=> CoA + Acetoacetyl-CoA (R00238, EC 2.3.1.16, 2.3.1.9). Catalysed by acetyl-CoA C-acetyltransferase: FPOAC1_008611, ERG10; acetyl-CoA acyltransferase 1: FPOAC1_004352, FPOAC1_006700, FPOAC1_012157.

[Further reactions]
- Hexadecanoic acid <=> Palmitoyl-CoA. ATP + Hexadecanoic acid + CoA <=> AMP + Palmitoyl-CoA + Diphosphate (R01280, EC 6.2.1.3). Catalysed by long-chain-fatty-acid---CoA ligase: FPOAC1_001526, FPOAC1_004660, FPOAC1_005736.
- Glutaryl-CoA => Crotonoyl-CoA. Glutaryl-CoA + FAD <=> FADH2 + Crotonoyl-CoA + CO2 (R02487, EC 1.3.8.6). Catalysed by glutaryl-CoA dehydrogenase: FPOAC1_009527.
- cis,cis-3,6-Dodecadienoyl-CoA <=> trans,cis-Lauro-2,6-dienoyl-CoA (R04756, EC 5.3.3.8). Catalysed by Delta3-Delta2-enoyl-CoA isomerase: FPOAC1_008112, FPOAC1_010146.
- Primary alcohol <=> Aldehyde. Primary alcohol + NAD+ <=> Aldehyde + NADH + H+ (R00623, EC 1.1.1.1). Catalysed by S-(hydroxymethyl)glutathione dehydrogenase / alcohol dehydrogenase: FDH1 (FPOAC1_003294); alcohol dehydrogenase, propanol-preferring: ADH1_1 (FPOAC1_002175), FPOAC1_002422, FPOAC1_004118, FPOAC1_007452, ADH1_2 (FPOAC1_009585), FPOAC1_012914, FPOAC1_013896.
- Aldehyde <=> Fatty acid. Aldehyde + NAD+ + H2O <=> Fatty acid + NADH + H+ (R00631, EC 1.2.1.3). Catalysed by aldehyde dehydrogenase (NAD+): FPOAC1_000123, CLAH10 (FPOAC1_001056), FPOAC1_002299, FPOAC1_002403, FPOAC1_002429, FPOAC1_002507, FPOAC1_006646, FPOAC1_008789, FPOAC1_009740.
- Fatty acid => alpha-Hydroxy fatty acid. [Reduced NADPH---hemoprotein reductase] + Fatty acid + Oxygen <=> alpha-Hydroxy fatty acid + [Oxidized NADPH---hemoprotein reductase] + H2O (R04121, EC 1.14.14.1). Catalysed by cytochrome P450 / NADPH-cytochrome P450 reductase: FPOAC1_002099, FPOAC1_011393.

[Modules complete in this genome]
- beta-Oxidation, acyl-CoA synthesis (M00086)
- beta-Oxidation (M00087)
